Organism: Citrobacter telavivensis. Proteins placed by automatic annotation (unreviewed entries).

Sub-pathway: phenylpyruvate from prephenate
Step 1 of 1: prephenate dehydratase (EC 4.2.1.51); chorismate mutase (EC 5.4.99.5). Genes: pheA (GBB84_24630, A0A6L5EFD7)
  prephenate + H(+) = 3-phenylpyruvate + CO2 + H2O [RHEA:21648]
  chorismate = prephenate [RHEA:13897]

Pathway: L-phenylalanine biosynthesis (amino-acid biosynthesis) in Citrobacter telavivensis.
